Pathway: Biosynthesis of various plant secondary metabolites - Providencia hangzhouensis
KEGG pathway phag00999
Organism: Providencia hangzhouensis (Prokaryotes > Bacteria > Enterobacteria > Providencia)
Projected from a reference pathway through KEGG orthologs, so not all of it need apply to this organism.
Class: Metabolism > Biosynthesis of other secondary metabolites

[Reactions]
- L-Methionine => S-Adenosyl-L-methionine. Orthophosphate + Diphosphate + S-Adenosyl-L-methionine <=> ATP + L-Methionine + H2O (R00177, EC 2.5.1.6). Catalysed by S-adenosylmethionine synthetase: metK (PZ638_05975).
- 3-Dehydroshikimate => 3,5-Dehydroshikimate. 3-Dehydroshikimate + NADP+ <=> 3,5-Dehydroshikimate + NADPH + H+ (R12885, EC 1.1.1.25). Catalysed by shikimate dehydrogenase: aroE (PZ638_19740).
